Selenocysteinyl-tRNA(Sec) biosynthesis in Pelagimonas phthalicica

Class: Aminoacyl-tRNA biosynthesis. Proteins placed by automatic annotation (unreviewed entries).

Sub-pathway: L-seryl-tRNA(Sec) from L-serine and tRNA(Sec)
Step 1 of 1: serine--tRNA ligase (EC 6.1.1.11). Genes: serS (TRP8649_03025, A0A238JE04)
  tRNA(Sec) + L-serine + ATP = L-seryl-tRNA(Sec) + AMP + diphosphate + H(+) [RHEA:42580]
  tRNA(Ser) + L-serine + ATP = L-seryl-tRNA(Ser) + AMP + diphosphate + H(+) [RHEA:12292]
